NAD Metabolism in Formosa agariphila KMM 3901 type strain KMM 3901
Subsystem of EMBL GEMs Formosa agariphila KMM 3901 type strain KMM 3901, a genome-scale metabolic model of Formosa agariphila KMM 3901 type strain KMM 3901. It holds 6 reactions and 5 genes.
The model file names no subsystems; reactions are grouped by the subsystem or pathway that their identifiers have in BiGG, VMH, KEGG or MetaCyc, so a group may be only a fragment of its pathway.

reaction | equation | compartment | EC | gene rule | PMID
NADS2: Nicotinate-mononucleotide adenylyltransferase | ATP + Deamino-NAD+ + L-Glutamine + H2O -> AMP + L-Glutamate + H+ + NAD+ + Diphosphate | cytosol | 6.3.5.1 | WP_038526853.1 or WP_038527840.1 | -
NMNHYD: Nicotinamide ribonucleotide phosphohydrolase | H2O + NMN -> Phosphate + N Ribosylnicotinamide C11H15N2O5 | cytosol | 3.1.3.5 | WP_038530843.1 | -
PNP: Purine nucleoside phosphorylase | Phosphate + N Ribosylnicotinamide C11H15N2O5 <-> H+ + Nicotinamide + Alpha-D-Ribose 1-phosphate | cytosol | 2.4.2.1 | WP_038527560.1 or WP_038531973.1 | -
NP1: Nucleotide phosphatase | H+ + Nicotinate + Alpha-D-Ribose 1-phosphate -> Phosphate + Nicotinate D-ribonucleoside | cytosol | 2.4.2.1 | WP_038531973.1 | -
NICRNS: Nicotinate D-ribonucleotide synthase (ATP) | ATP + Nicotinate D-ribonucleoside -> ADP + H+ + Nicotinate D-ribonucleotide | cytosol | 2.7.1.173 | - | -
NT5C: 5'-nucleotidase | H2O + Nicotinate D-ribonucleotide -> Phosphate + Nicotinate D-ribonucleoside | cytosol | 3.1.3.5 | WP_038530843.1 | -